(S)-allantoin degradation in Venturia nashicola

Class: Nitrogen metabolism. Proteins placed by automatic annotation (unreviewed entries).

Sub-pathway: allantoate from (S)-allantoin
Step 1 of 1: allantoinase (EC 3.5.2.5). Genes: E6O75_ATG10976 (A0A4Z1PJ40)
  (S)-allantoin + H2O = allantoate + H(+) [RHEA:17029]
